Minicystis-rosea (paromita98/RECONSTRUCTION-OF-GENOME-SCALE-METABOLIC-MODEL): NAD/NADP-NADH/NADPH cytosolic interconversion (yeast)
Organism: Minicystis rosea
19 reactions and 9 genes.

reaction | equation | compartment | EC | gene rule | PMID
rxn00077_c0: ATP:NAD+ 2'-phosphotransferase | ATP + NAD -> H+ + ADP + NADP | cytosol | 2.7.1.23 | - | -
rxn00078_c0: ATP:NADH 2'-phosphotransferase | ATP + NADH -> H+ + ADP + NADPH | cytosol | 2.7.1.86, 2.7.1.96 | NZ_CP016211_1_10196309_10197196 or NZ_CP016211_1_6526082_6526954 | -
rxn00198_c0: Isocitrate:NADP+ oxidoreductase (decarboxylating) | NADP + Isocitrate -> CO2 + 2-Oxoglutarate + NADPH | cytosol | 1.1.1.42 | NZ_CP016211_1_8034820_8033525 | -
rxn00507_c0: Acetaldehyde:NADP+ oxidoreductase | H2O + NADP + Acetaldehyde -> 2 H+ + NADPH + Acetate | cytosol | 1.2.1.4 | NZ_CP016211_1_13020387_13018873 or NZ_CP016211_1_14442872_14441367 or NZ_CP016211_1_6728974_6727532 | -
rxn00604_c0: D-glucose-6-phosphate:NADP+ 1-oxidoreductase | NADP + D-glucose-6-phosphate <-> H+ + NADPH + 6-phospho-D-glucono-1-5-lactone | cytosol | 1.1.1.49 | NZ_CP016211_1_5790268_5788778 or NZ_CP016211_1_7942891_7944231 | -
rxn01975_c0: beta-D-Glucose-6-phosphate:NADP+ 1-oxoreductase | NADP + beta-D-Glucose 6-phosphate <-> H+ + NADPH + 6-phospho-D-glucono-1-5-lactone | cytosol | 1.1.1.49 | NZ_CP016211_1_5790268_5788778 or NZ_CP016211_1_7942891_7944231 | -
rxn15072_c0: D-glucose-6-phosphate:NADP+ 1-oxidoreductase | NADP + 6-O-phosphonato-alpha-D-glucopyranose <-> H+ + NADPH + 6-phospho-D-glucono-1-5-lactone | cytosol | 1.1.1.49 | NZ_CP016211_1_5790268_5788778 or NZ_CP016211_1_7942891_7944231 | -
rxn01387_c0: Isocitrate:NADP+ oxidoreductase (decarboxylating) | NADP + Isocitrate <-> H+ + NADPH + Oxalosuccinate | cytosol | 1.1.1.42 | NZ_CP016211_1_8034820_8033525 | -
rxn00199_c0: oxalosuccinate carboxy-lyase (2-oxoglutarate-forming) | H+ + Oxalosuccinate -> CO2 + 2-Oxoglutarate | cytosol | 1.1.1.42 | NZ_CP016211_1_8034820_8033525 | -
rxn15278_c0: Isocitrate:NADP+ oxidoreductase | NADP + D-threo-Isocitric acid <-> H+ + NADPH + Oxalosuccinate | cytosol | 1.1.1.42 | NZ_CP016211_1_8034820_8033525 | -
rxn15279_c0: Isocitrate:NADP+ oxidoreductase | NADP + D-erythro-Isocitric acid <-> H+ + NADPH + Oxalosuccinate | cytosol | 1.1.1.42 | NZ_CP016211_1_8034820_8033525 | -
rxn03455_c0: 6-Oxohexanoate:NADP oxidoreductase | H2O + NADP + 6-Oxohexanoate <-> 2 H+ + NADPH + Adipate | cytosol | 1.2.1.4 | NZ_CP016211_1_13020387_13018873 or NZ_CP016211_1_14442872_14441367 or NZ_CP016211_1_6728941_6727532 | -
rxn10056_c0: NAD kinase (GTP) | NAD + GTP -> H+ + NADP + GDP | cytosol | 2.7.1.23 | - | -
rxn10057_c0: NAD kinase (dATP) | NAD + dATP -> H+ + NADP + dADP | cytosol | 2.7.1.23 | - | -
rxn10058_c0: NAD kinase (dGTP) | NAD + dGTP -> H+ + NADP + dGDP | cytosol | 2.7.1.23 | - | -
rxn10059_c0: NAD kinase (dCTP) | NAD + dCTP -> H+ + NADP + dCDP | cytosol | 2.7.1.23 | - | -
rxn10060_c0: NAD kinase (dTTP) | NAD + TTP -> H+ + NADP + dTDP | cytosol | 2.7.1.23 | - | -
rxn15022_c0: Isocitrate:NADP+ oxidoreductase (decarboxylating) | NADP + D-threo-Isocitric acid -> CO2 + 2-Oxoglutarate + NADPH | cytosol | 1.1.1.42 | NZ_CP016211_1_8034820_8033525 | -
rxn15023_c0: Isocitrate:NADP+ oxidoreductase (decarboxylating) | NADP + D-erythro-Isocitric acid -> CO2 + 2-Oxoglutarate + NADPH | cytosol | 1.1.1.42 | NZ_CP016211_1_8034820_8033525 | -